# Chromatin organisation > histone chaperone activities > HIRA histone chaperone complex > component CABIN1

Organism: Lotus japonicus
Source: MapMan bin assignment (MapMan store resource 543)

Genes assigned to this bin (1):
- lotjagi1g1v0410000

Identifier: 12.2.3.3
Parent bin: Chromatin organisation > histone chaperone activities > HIRA histone chaperone complex
